Heparan sulfate biosynthesis in Taenia asiatica

Class: Glycan metabolism. Proteins placed by automatic annotation (unreviewed entries).

Member: protein xylosyltransferase (EC 2.4.2.26). Genes: TASK_LOCUS7027 (A0A0R3W9B3)
  L-seryl-[protein] + UDP-alpha-D-xylose = 3-O-(beta-D-xylosyl)-L-seryl-[protein] + UDP + H(+) [RHEA:50192]
Other members. Genes: TASK_LOCUS1462 (A0A0R3VVN8)
